Cysteine and methionine metabolism in Drosophila yakuba
Subsystem of Path2Models BMID000000140701, a genome-scale metabolic model of Drosophila yakuba. It holds 27 reactions and 22 genes.
The model assigns no subsystems; reactions are grouped by the KEGG pathway of their KEGG reaction, so a group may be only a fragment of its pathway. Arrows are two-way because the pipeline did not curate directions.

reaction | equation | compartment | EC | gene rule | PMID
MNXR1363_i: L-serine hydro-lyase (adding homocysteine; L-cystathionine-forming) | H2O + L-cystathionine dizwitterion <-> homocysteine zwitterion + L-serine | intracellular | 4.2.1.22 | LOC6526135 | -
MNXR578_i: S-Adenosyl-L-homocysteine hydrolase | S-adenosyl-L-homocysteine + H2O <-> homocysteine zwitterion + adenosine | intracellular | 3.3.1.1 | Ahcy or AhcyL1 or AhcyL2 | -
MNXR2929_i: S-Adenosyl-L-methionine:L-homocysteine S-methyltransferase | H(+) + S-adenosyl-L-homocysteine + L-methionine zwitterion <-> homocysteine zwitterion + S-adenosyl-L-methionine | intracellular | 2.1.1.-, 2.1.1.10 | LOC6529637 or LOC6529636 | -
MNXR484_i: S-adenosyl-L-methionine carboxy-lyase [(5-deoxy-5-adenosyl)(3-aminopropyl)methylsulfonium-forming] | H(+) + S-adenosyl-L-methionine <-> CO(2) + S-adenosylmethioninaminium | intracellular | 4.1.1.50 | SamDC | -
MNXR4892_i: S-adenosylmethioninamine:putrescine 3-aminopropyltransferase | H(+) + spermidine(3+) + 5'-S-methyl-5'-thioadenosine <-> putrescine + S-adenosylmethioninaminium | intracellular | 2.5.1.16 | SpdS | -
MNXR4895_i: S-adenosylmethioninamine:spermidine 3-aminopropyltransferase | H(+) + 5'-S-methyl-5'-thioadenosine + spermine(4+) <-> spermidine(3+) + S-adenosylmethioninaminium | intracellular | 2.5.1.16, 2.5.1.22 | Sms or SpdS | -
MNXR3487_i: ATP:L-methionine S-adenosyltransferase | H2O + ATP + L-methionine zwitterion <-> diphosphate(3-) + S-adenosyl-L-methionine + phosphate | intracellular | 2.5.1.6 | Sam-S | -
MNXR3495_i: 5-Methyltetrahydrofolate:L-homocysteine S-methyltransferase | L-methionine zwitterion + (6S)-5,6,7,8-tetrahydrofolate <-> homocysteine zwitterion + 5-methyltetrahydrofolate(2-) | intracellular | 2.1.1.13, 2.1.1.14 | LOC6529637 or LOC6529636 | -
MNXR949_i: Trimethylaminoacetate:L-homosysteine S-methyltransferase | homocysteine zwitterion + betaine <-> N,N-dimethylglycine zwitterion + L-methionine zwitterion | intracellular | 2.1.1.5 | LOC6529637 or LOC6529636 | -
MNXR32571_i: R07396 | 4-methylthio-2-oxobutanoate + L-glutamate <-> 2-oxoglutarate + L-methionine zwitterion | intracellular | 2.6.1.2, 2.6.1.42, 2.6.1.5, 2.6.1.57, 2.6.1.6, 2.6.1.73 | Tat | -
MNXR31786_i: L-cysteate:2-oxoglutarate aminotransferase | 2-oxoglutarate + L-cysteate(1-) <-> 3-sulfonatopyruvate(2-) + L-glutamate | intracellular | 2.6.1.1 | Got1 or Got2 | -
MNXR54915_i: 3-sulfino-L-alanine:2-oxoglutarate aminotransferase | 2-oxoglutarate + 3-sulfino-L-alanine <-> 3-sulfinyl-pyruvate + L-glutamate | intracellular | 2.6.1.-, 2.6.1.1 | Got1 or Got2 | -
MNXR30967_i: L-Cysteine:2-oxoglutarate aminotransferase | 2-oxoglutarate + L-cysteine zwitterion <-> 3-mercaptopyruvate + L-glutamate | intracellular | 2.6.1.1, 2.6.1.3 | Got1 or Got2 | -
MNXR1357_i: L-cysteine:2-oxoglutarate aminotransferase | 2-oxoglutarate + L-cysteine zwitterion <-> 3-mercaptopyruvate + glutamate(1-) | intracellular | 2.6.1.1 | Got1 or Got2 | -
MNXR31849_i: 3-Mercaptolactate:NAD+ oxidoreductase | H(+) + NADH(2-) + 3-mercaptopyruvate <-> NAD(+) + 3-Mercaptolactate | intracellular | 1.1.1.27 | LOC6529925 or LOC6533194 | -
MNXR10201_i: L-Methionine:oxygen oxidoreductase (deaminating) | H2O + dioxygen + L-methionine zwitterion <-> NH4(+) + hydrogen peroxide + 4-methylthio-2-oxobutanoate | intracellular | 1.4.3.2 | Tat | -
MNXR57228_i: 1,2-dihydroxy-5-(methylthio)pent-1-en-3-one:oxygen oxidoreductase (formate-forming) | H(+) + 4-methylthio-2-oxobutanoate + formate <-> dioxygen + 1,2-dihydroxy-3-keto-5-methylthiopentene | intracellular | 1.13.11.54 | Adi1 | -
MNXR60401_i: 1,2-dihydroxy-5-(methylthio)pent-1-en-3-one:oxygen oxidoreductase (formate- and CO-forming) | H(+) + dioxygen + 1,2-dihydroxy-3-keto-5-methylthiopentene <-> H(+) + 3-(methylthio)propionate + carbon monoxide(1+) + formate | intracellular | 1.13.11.53 | Adi1 | -
MNXR57244_i: 2-hydroxy-5-(methylthio)-3-oxopent-1-enyl phosphate phosphohydrolase | H2O + 5-(methylsulfanyl)-2,3-dioxopentyl phosphate(2-) <-> H(+) + 1,2-dihydroxy-3-keto-5-methylthiopentene + phosphate | intracellular | 3.1.3.77, 3.1.3.87 | Enoph | -
MNXR1352_i: L-Cysteine:oxygen oxidoreductase | H(+) + 3-sulfino-L-alanine <-> dioxygen + L-cysteine zwitterion | intracellular | 1.13.11.20 | LOC6531061 | -
MNXR1358_i: L-cystathionine cysteine-lyase (deaminating; 2-oxobutanoate-forming) | H2O + L-cystathionine dizwitterion <-> NH4(+) + 2-oxobutanoate + L-cysteine zwitterion | intracellular | 4.4.1.1 | Cth | -
MNXR32753_i: L-Cysteine hydrogen-sulfide-lyase (deaminating; pyruvate-forming) | H2O + L-cysteine zwitterion <-> H(+) + NH4(+) + pyruvate + hydrogen sulfide | intracellular | 4.1.99.1, 4.4.1.1, 4.4.1.8 | Cth | -
MNXR1351_i: L-Cystine L-Cysteine-lyase (deaminating) | H2O + L-cystine zwitterion <-> NH4(+) + pyruvate + 3-disulfanyl-L-alanine zwitterion | intracellular | 4.4.1.1, 4.4.1.8 | Cth | -
MNXR7613_i: 5-Methyltetrahydropteroyltri-L-glutamate:L-homocysteine S-methyltransferase | homocysteine zwitterion + 5-methyltetrahydropteroyltri-L-glutamate(4-) <-> tetrahydropteroyltri-L-glutamate(4-) + L-methionine zwitterion | intracellular | 2.1.1.14 | LOC6529637 or LOC6529636 | -
MNXR3469_i: S-methyl-5-thio-D-ribulose-1-phosphate hydro-lyase | H2O + 5-(methylsulfanyl)-2,3-dioxopentyl phosphate(2-) <-> S-methyl-5-thio-D-ribulose 1-phosphate(2-) | intracellular | 4.2.1.109 | LOC6524651 | -
MNXR3650_i: 5-Methylthio-5-deoxy-D-ribose-1-phosphate ketol-isomerase | S-methyl-5-thio-alpha-D-ribose 1-phosphate(2-) <-> S-methyl-5-thio-D-ribulose 1-phosphate(2-) | intracellular | 5.3.1.23 | LOC6539010 | -
MNXR3639_i: S-methyl-5'-thioadenosine:phosphate S-methyl-5-thio-alpha-D-ribosyl-transferase | adenine + S-methyl-5-thio-alpha-D-ribose 1-phosphate(2-) <-> 5'-S-methyl-5'-thioadenosine + phosphate | intracellular | 2.4.2.28 | LOC6531651 | -

Genes: LOC6526135, Cth, Tat, Adi1, LOC6524651, LOC6539010, LOC6531651, SpdS, SamDC, Sam-S, Ahcy, AhcyL1, AhcyL2, LOC6529637, LOC6529636, Enoph, Got1, Got2, LOC6531061, LOC6529925, LOC6533194, Sms